L-proline biosynthesis in Guptibacillus hwajinpoensis

Class: Amino-acid biosynthesis. Proteins placed by automatic annotation (unreviewed entries).

Sub-pathway: L-glutamate 5-semialdehyde from L-glutamate
Step 1 of 2: glutamate 5-kinase (EC 2.7.2.11). Genes: proB (AB986_14505, A0A0J6FRX0), proB (AB986_15500, A0A0J6FSF5)
  L-glutamate + ATP = L-glutamyl 5-phosphate + ADP [RHEA:14877]
Step 2 of 2: glutamate-5-semialdehyde dehydrogenase (EC 1.2.1.41). Genes: proA (AB986_15495, A0A0J6CM12)
  L-glutamate 5-semialdehyde + phosphate + NADP(+) = L-glutamyl 5-phosphate + NADPH + H(+) [RHEA:19541]

Sub-pathway: L-glutamate 5-semialdehyde from L-ornithine
Step 1 of 1: ornithine aminotransferase (EC 2.6.1.13). Genes: rocD (AB986_06780, A0A0J6D3T8)
  a 2-oxocarboxylate + L-ornithine = L-glutamate 5-semialdehyde + an L-alpha-amino acid [RHEA:13877]

Sub-pathway: L-proline from L-glutamate 5-semialdehyde
Step 1 of 1: pyrroline-5-carboxylate reductase (EC 1.5.1.2). Genes: proC (AB986_15580, A0A0J6CM29), proC (AB986_00890, A0A0J6CTC7)
  L-proline + NAD(+) = (S)-1-pyrroline-5-carboxylate + NADH + 2 H(+) [RHEA:14105]
  L-proline + NADP(+) = (S)-1-pyrroline-5-carboxylate + NADPH + 2 H(+) [RHEA:14109]
Step 1 of 1: pyrroline-5-carboxylate reductase (EC 1.5.1.2). Genes: proC (AB986_15940, A0A0J6CND0), proC (AB986_17360, A0A0J6FTF1)
  L-proline + NADP(+) = (S)-1-pyrroline-5-carboxylate + NADPH + 2 H(+) [RHEA:14109]
  L-proline + NAD(+) = (S)-1-pyrroline-5-carboxylate + NADH + 2 H(+) [RHEA:14105]
